# Protein homeostasis > proteolysis > serine-type peptidase activities > S49-class plastidial protease (SppA)

Organism: Brassica rapa
Source: MapMan bin assignment (PLAZA 5.0)

Genes assigned to this bin (1):
- BraA07t31532Z

Identifier: 19.4.2.5
Parent bin: Protein homeostasis > proteolysis > serine-type peptidase activities
